Organism: Solemya elarraichensis gill symbiont. Proteins placed by automatic annotation (unreviewed entries).

Sub-pathway: pyridoxine 5'-phosphate from D-erythrose 4-phosphate
Step 3 of 5: phosphoserine transaminase (EC 2.6.1.52). Genes: serC (BOW52_09660, A0A1T2KYT8)
  O-phospho-L-serine + 2-oxoglutarate = 3-phosphooxypyruvate + L-glutamate [RHEA:14329]
  4-(phosphooxy)-L-threonine + 2-oxoglutarate = (R)-3-hydroxy-2-oxo-4-phosphooxybutanoate + L-glutamate [RHEA:16573]
Step 4 of 5: 4-hydroxythreonine-4-phosphate dehydrogenase (EC 1.1.1.262). Genes: pdxA (BOW52_07175, A0A1T2L3N1)
  4-(phosphooxy)-L-threonine + NAD(+) = 3-amino-2-oxopropyl phosphate + CO2 + NADH [RHEA:32275]
Step 5 of 5: pyridoxine 5'-phosphate synthase (EC 2.6.99.2). Genes: pdxJ (BOW52_03675, A0A1T2LAT1)
  3-amino-2-oxopropyl phosphate + 1-deoxy-D-xylulose 5-phosphate = pyridoxine 5'-phosphate + phosphate + 2 H2O + H(+) [RHEA:15265]

Pathway: pyridoxine 5'-phosphate biosynthesis (cofactor biosynthesis) in Solemya elarraichensis gill symbiont.
